Glycerol degradation via glycerol kinase pathway in Choanephora cucurbitarum

Class: Polyol metabolism. Proteins placed by automatic annotation (unreviewed entries).

Other members. Genes: glpK_0 (A0J61_11808, A0A1C7MTF2), Gk_0 (A0J61_05940, A0A1C7NA52), GK (A0J61_04301, A0A1C7NFY8), glpK_1 (A0J61_05222, A0A1C7NH86), Gk_1 (A0J61_00843, A0A1C7NPX1)
